Pathway: Ubiquinone and other terpenoid-quinone biosynthesis - Carex rostrata (bottle sedge)
KEGG pathway crot00130
Organism: Carex rostrata (bottle sedge) (Eukaryotes > Plants > Monocots > Sedge family)
Genes are placed on KEGG's reference pathway by orthology. The organism may not use every step.
Only part of this genome's gene assignments is listed here.
Class: Metabolism > Metabolism of cofactors and vitamins

Ubiquinone (UQ), also called coenzyme Q, and plastoquinone (PQ) are electron carriers in oxidative phosphorylation and photosynthesis, respectively. The quinoid nucleus of ubiquinone is derived from the shikimate pathway; 4-hydroxybenzoate is directly formed from chorismate in bacteria, while it can be formed from either chorismate or tyrosine in yeast. The following biosynthesis of terpenoid moiety involves reactions of prenylation, decarboxylation, and three hydroxylations alternating with three methylations. The order of these reactions are somewhat different between bacteria and yeast. Phylloquinone (vitamin K1), menaquinone (vitamin K2), and tocopherol (vitamin E) are fat-soluble vitamins. Phylloquinone is a compound present in all photosynthetic plants serving as a cofactor for photosystem I-mediated electron transport. Menaquinone is an obligatory component of the electron-transfer pathway in bacteria.

## Reactions
3-Methoxy-4-hydroxy-5-polyprenylbenzoate => 2-Polyprenyl-6-methoxyphenol. 3-Methoxy-4-hydroxy-5-polyprenylbenzoate <=> 2-Polyprenyl-6-methoxyphenol + CO2 (R08772, EC 4.1.1.130). Catalysed by 4-hydroxy-3-methoxy-5-polyprenylbenzoate decarboxylase: 144546346.
